Protein lipoylation via exogenous pathway in Rhipidura dahli

Class: Protein modification. Proteins placed by automatic annotation (unreviewed entries).

Sub-pathway: protein N(6)-(lipoyl)lysine from lipoate
Step 2 of 2: lipoyl amidotransferase (EC 2.3.1.200). Genes: Lipt1 (RHIDAH_R10310, A0A7K9WPY0)
  N(6)-[(R)-lipoyl]-L-lysyl-[glycine-cleavage complex H protein] + L-lysyl-[lipoyl-carrier protein] = L-lysyl-[glycine-cleavage complex H protein] + N(6)-[(R)-lipoyl]-L-lysyl-[lipoyl-carrier protein] [RHEA:16413]
  (R)-lipoyl-5'-AMP + L-lysyl-[lipoyl-carrier protein] = N(6)-[(R)-lipoyl]-L-lysyl-[lipoyl-carrier protein] + AMP + 2 H(+) [RHEA:20473]
